Tada2b
Organism: Rattus norvegicus (translated from human by orthology)
Evidence: text mining, prediction, high-throughput screens or automatic expansion of pathway diagrams; not curated as such by hand
Identifier: F7EYV9

Text-mined or predicted regulation:
Transcription factors without a cited paper, each regulates transcription of Tada2b: A0A8I5ZMQ8, E2f4, Egr1, Esr1, Fos, Tfap2c, Zfp263 [PAZAR, DoRothEA confidence D]; Zhx2 [ReMap, DoRothEA confidence D]